Organism: Mus musculus
Source: Rat Genome Database disease ontology annotations
Evidence codes: ISO sequence orthology

Genes annotated directly (1):
- Dysf (dysferlin): ISO from ClinVar PMID:10766988

Disease: Dysferlinopathy
Identifier: DOID:9004518
Parent terms: is a limb-girdle muscular dystrophy
